IMP biosynthesis via de novo pathway in Paractinoplanes atraurantiacus

Class: Purine metabolism. Proteins placed by automatic annotation (unreviewed entries).

Sub-pathway: IMP from 5-formamido-1-(5-phospho-D-ribosyl)imidazole-4-carboxamide
Step 1 of 1: IMP cyclohydrolase (EC 3.5.4.10); phosphoribosylaminoimidazolecarboxamide formyltransferase (EC 2.1.2.3). Genes: purH (SAMN05421748_11264, A0A285IVK4)
  IMP + H2O = 5-formamido-1-(5-phospho-D-ribosyl)imidazole-4-carboxamide [RHEA:18445]
  (6R)-10-formyltetrahydrofolate + 5-amino-1-(5-phospho-beta-D-ribosyl)imidazole-4-carboxamide = 5-formamido-1-(5-phospho-D-ribosyl)imidazole-4-carboxamide + (6S)-5,6,7,8-tetrahydrofolate [RHEA:22192]

Sub-pathway: N(1)-(5-phospho-D-ribosyl)glycinamide from 5-phospho-alpha-D-ribose 1-diphosphate
Step 1 of 2: amidophosphoribosyltransferase (EC 2.4.2.14). Genes: purF (SAMN05421748_125115, A0A285JWD4)
  5-phospho-beta-D-ribosylamine + L-glutamate + diphosphate = 5-phospho-alpha-D-ribose 1-diphosphate + L-glutamine + H2O [RHEA:14905]
Step 2 of 2: phosphoribosylamine--glycine ligase (EC 6.3.4.13). Genes: purD (SAMN05421748_125106, A0A285JTA3)
  5-phospho-beta-D-ribosylamine + glycine + ATP = N(1)-(5-phospho-beta-D-ribosyl)glycinamide + ADP + phosphate + H(+) [RHEA:17453]

Sub-pathway: N(2)-formyl-N(1)-(5-phospho-D-ribosyl)glycinamide from N(1)-(5-phospho-D-ribosyl)glycinamide (10-formyl THF route)
Step 1 of 1: phosphoribosylglycinamide formyltransferase 1 (EC 2.1.2.2). Genes: purN (SAMN05421748_11265, A0A285IUI7)
  N(1)-(5-phospho-beta-D-ribosyl)glycinamide + (6R)-10-formyltetrahydrofolate = N(2)-formyl-N(1)-(5-phospho-beta-D-ribosyl)glycinamide + (6S)-5,6,7,8-tetrahydrofolate + H(+) [RHEA:15053]

Sub-pathway: 5-amino-1-(5-phospho-D-ribosyl)imidazole from N(2)-formyl-N(1)-(5-phospho-D-ribosyl)glycinamide
Step 1 of 2: phosphoribosylformylglycinamidine synthase (EC 6.3.5.3). Genes: purS (SAMN05421748_125111, A0A285JTE7), purL (SAMN05421748_125113, A0A285JTF9)
  N(2)-formyl-N(1)-(5-phospho-beta-D-ribosyl)glycinamide + L-glutamine + ATP + H2O = 2-formamido-N(1)-(5-O-phospho-beta-D-ribosyl)acetamidine + L-glutamate + ADP + phosphate + H(+) [RHEA:17129]
Step 1 of 2: phosphoribosylformylglycinamidine synthase (EC 6.3.5.3); glutaminase (EC 3.5.1.2). Genes: purQ (SAMN05421748_125112, A0A285JTE9)
  N(2)-formyl-N(1)-(5-phospho-beta-D-ribosyl)glycinamide + L-glutamine + ATP + H2O = 2-formamido-N(1)-(5-O-phospho-beta-D-ribosyl)acetamidine + L-glutamate + ADP + phosphate + H(+) [RHEA:17129]
  L-glutamine + H2O = L-glutamate + NH4(+) [RHEA:15889]
Step 2 of 2: phosphoribosylformylglycinamidine cyclo-ligase (EC 6.3.3.1). Genes: purM (SAMN05421748_125116, A0A285JTG9)
  2-formamido-N(1)-(5-O-phospho-beta-D-ribosyl)acetamidine + ATP = 5-amino-1-(5-phospho-beta-D-ribosyl)imidazole + ADP + phosphate + H(+) [RHEA:23032]

Sub-pathway: 5-amino-1-(5-phospho-D-ribosyl)imidazole-4-carboxylate from 5-amino-1-(5-phospho-D-ribosyl)imidazole (N5-CAIR route)
Step 1 of 2: 5-(carboxyamino)imidazole ribonucleotide synthase (EC 6.3.4.18). Genes: purK (SAMN05421748_10359, A0A285GXR6)
  5-amino-1-(5-phospho-beta-D-ribosyl)imidazole + hydrogencarbonate + ATP = 5-carboxyamino-1-(5-phospho-D-ribosyl)imidazole + ADP + phosphate + 2 H(+) [RHEA:19317]
Step 2 of 2: 5-(carboxyamino)imidazole ribonucleotide mutase (EC 5.4.99.18). Genes: purE (SAMN05421748_10360, A0A285GXW2)
  5-carboxyamino-1-(5-phospho-D-ribosyl)imidazole + H(+) = 5-amino-1-(5-phospho-D-ribosyl)imidazole-4-carboxylate [RHEA:13193]

Sub-pathway: 5-amino-1-(5-phospho-D-ribosyl)imidazole-4-carboxamide from 5-amino-1-(5-phospho-D-ribosyl)imidazole-4-carboxylate
Step 1 of 2: phosphoribosylaminoimidazolesuccinocarboxamide synthase (EC 6.3.2.6). Genes: purC (SAMN05421748_10197, A0A285EYA3)
  5-amino-1-(5-phospho-D-ribosyl)imidazole-4-carboxylate + L-aspartate + ATP = (2S)-2-[5-amino-1-(5-phospho-beta-D-ribosyl)imidazole-4-carboxamido]succinate + ADP + phosphate + 2 H(+) [RHEA:22628]
Step 2 of 2: adenylosuccinate lyase (EC 4.3.2.2). Genes: SAMN05421748_125110 (A0A285JWV4)
  N(6)-(1,2-dicarboxyethyl)-AMP = fumarate + AMP [RHEA:16853]
  (2S)-2-[5-amino-1-(5-phospho-beta-D-ribosyl)imidazole-4-carboxamido]succinate = 5-amino-1-(5-phospho-beta-D-ribosyl)imidazole-4-carboxamide + fumarate [RHEA:23920]

Sub-pathway: formate from 10-formyl-5,6,7,8-tetrahydrofolate
Step 1 of 1: formyltetrahydrofolate deformylase (EC 3.5.1.10). Genes: purU (SAMN05421748_131141, A0A285K4N7)
  (6R)-10-formyltetrahydrofolate + H2O = (6S)-5,6,7,8-tetrahydrofolate + formate + H(+) [RHEA:19833]
